Organism: Couchioplanes caeruleus subsp. caeruleus. Proteins placed by automatic annotation (unreviewed entries).

Sub-pathway: L-glutamate 5-semialdehyde from L-glutamate
Step 1 of 2: glutamate 5-kinase (EC 2.7.2.11). Genes: proB (BG844_07710, A0A1K0GZH8)
  L-glutamate + ATP = L-glutamyl 5-phosphate + ADP [RHEA:14877]
Step 2 of 2: glutamate-5-semialdehyde dehydrogenase (EC 1.2.1.41). Genes: proA (BG844_07705, A0A1K0GC61)
  L-glutamate 5-semialdehyde + phosphate + NADP(+) = L-glutamyl 5-phosphate + NADPH + H(+) [RHEA:19541]

Sub-pathway: L-proline from L-glutamate 5-semialdehyde
Step 1 of 1: pyrroline-5-carboxylate reductase (EC 1.5.1.2). Genes: proC (BG844_10095, A0A1K0FNF9)
  L-proline + NAD(+) = (S)-1-pyrroline-5-carboxylate + NADH + 2 H(+) [RHEA:14105]
  L-proline + NADP(+) = (S)-1-pyrroline-5-carboxylate + NADPH + 2 H(+) [RHEA:14109]
Step 1 of 1: pyrroline-5-carboxylate reductase (EC 1.5.1.2). Genes: proC (BG844_19035, A0A1K0FIR0)
  L-proline + NADP(+) = (S)-1-pyrroline-5-carboxylate + NADPH + 2 H(+) [RHEA:14109]
  L-proline + NAD(+) = (S)-1-pyrroline-5-carboxylate + NADH + 2 H(+) [RHEA:14105]

Not placed at a step:
Other members. Genes: BG844_30125 (A0A1K0GNL8)

Pathway: L-proline biosynthesis (amino-acid biosynthesis) in Couchioplanes caeruleus subsp. caeruleus.
